ecModel_batch (Yeast-Species-GEMs, ec_Lachancea_thermotolerans_GEM), a genome-scale metabolic model of Lachancea thermotolerans: subsystems with one or two reactions

Cell cycle - yeast
- FMN + H2O => phosphate + riboflavin in the extracellular. acid phosphatase (secreted) (EC 3.1.3.2), encoded by PHO5 [YBR093C] or PHO11 [YAR071W] or PHO3 [YBR092C] or PHO12 [YHR215W].

Atrazine degradation
- ATP + bicarbonate + urea => ADP + H+ + phosphate + urea-1-carboxylic acid in the cytoplasm. urea carboxylase (EC 3.5.1.54, 6.3.4.6), encoded by DUR1,2 [C5DIF3_LACTC].
- 3 H+ + H2O + urea-1-carboxylic acid => 2 ammonium + 2 CO2 in the cytoplasm. allophanate hydrolase (EC 3.5.1.54, 6.3.4.6), encoded by DUR1,2 [C5DIF3_LACTC].

Various types of N-glycan biosynthesis
- beta-D-mannosyldiacetylchitobiosyldiphosphodolichol + GDP-alpha-D-mannose => alpha-D-mannosyl-beta-D-mannosyldiacetylchitobiosyldiphosphodolichol + GDP + H+ in the Golgi. alpha 1,2-mannosyltransferase (EC 2.4.1.-), encoded by KTR3 [C5DIF6_LACTC] or KRE2 [C5DID8_LACTC] or YUR1 [C5DKK9_LACTC] or KTR2 [YKR061W] or KTR5 [C5DMQ1_LACTC] or KTR1 [C5DMD4_LACTC].
- GDP-alpha-D-mannose + N,N'-diacetylchitobiosyldiphosphodolichol => beta-D-mannosyldiacetylchitobiosyldiphosphodolichol + GDP in the cytoplasm. beta-1,4 mannosyltransferase (EC 2.4.1.142), encoded by ALG1 [C5DL74_LACTC].

Other types of O-glycan biosynthesis
- beta-D-mannosyldiacetylchitobiosyldiphosphodolichol + GDP-alpha-D-mannose => alpha-D-mannosyl-beta-D-mannosyldiacetylchitobiosyldiphosphodolichol + GDP + H+ in the Golgi. alpha 1,2-mannosyltransferase (EC 2.4.1.-), encoded by KTR3 [C5DIF6_LACTC] or KRE2 [C5DID8_LACTC] or YUR1 [C5DKK9_LACTC] or KTR2 [YKR061W] or KTR5 [C5DMQ1_LACTC] or KTR1 [C5DMD4_LACTC].
- dolichyl D-mannosyl phosphate => dolichyl phosphate + H+ + mannan in the endoplasmic reticulum. dolichyl-phosphate-mannose--protein mannosyltransferase (EC 2.4.1.109), encoded by (PMT2 [YAL023C] and PMT1 [C5DL60_LACTC]) or PMT5 [YDL093W] or PMT4 [C5DFR6_LACTC] or PMT3 [YOR321W].

Mannose type O-glycan biosynthesis
- dolichyl D-mannosyl phosphate => dolichyl phosphate + H+ + mannan in the endoplasmic reticulum. dolichyl-phosphate-mannose--protein mannosyltransferase (EC 2.4.1.109), encoded by (PMT2 [YAL023C] and PMT1 [C5DL60_LACTC]) or PMT5 [YDL093W] or PMT4 [C5DFR6_LACTC] or PMT3 [YOR321W].

Carbapenem biosynthesis
- ATP + L-glutamate => ADP + L-gamma-glutamyl phosphate in the cytoplasm. glutamate 5-kinase (EC 2.7.2.11), encoded by PRO1 [C5DM50_LACTC].
- H+ + L-gamma-glutamyl phosphate + NADPH => L-glutamic 5-semialdehyde + NADP(+) + phosphate in the cytoplasm. glutamate-5-semialdehyde dehydrogenase (EC 1.2.1.41), encoded by PRO2 [C5DG37_LACTC].

Taurine and hypotaurine metabolism
- H+ + L-glutamate + 4.6874e-06 prot_C5DIP3 => CO2 + gamma-aminobutyrate in the cytoplasm. glutamate decarboxylase (No1), encoded by GAD1 [C5DIP3_LACTC].
- H2O + L-glutamate + NAD + 1.1574e-05 prot_C5DD00 => 2-oxoglutarate + ammonium + H+ + NADH in the cytoplasm. glutamate dehydrogenase (NAD) (No1), encoded by GDH2 [C5DD00_LACTC].